Organism: Paenirhodobacter populi. Proteins placed by automatic annotation (unreviewed entries).

Member: phosphogluconate dehydratase (EC 4.2.1.12). Genes: edd (D2T33_08880, A0A443JQ31)
  6-phospho-D-gluconate = 2-dehydro-3-deoxy-6-phospho-D-gluconate + H2O [RHEA:17277]

Pathway: Entner-Doudoroff pathway (carbohydrate metabolism) in Paenirhodobacter populi.
